Zeatin biosynthesis in Populus trichocarpa
Subsystem of Path2Models BMID000000140833, a genome-scale metabolic model of Populus trichocarpa. It holds 9 reactions and 22 genes.
The model assigns no subsystems; reactions are grouped by the KEGG pathway of their KEGG reaction, so a group may be only a fragment of its pathway. Arrows are two-way because the pipeline did not curate directions.

reaction | equation | compartment | EC | gene rule | PMID
UDP-glucose:cis-zeatin O-beta-D-glucosyltransferase | H(+) + UDP + O-beta-D-glucosyl-cis-zeatin <=> cis-zeatin + UDP-D-glucose(2-) | intracellular | 2.4.1.215 | POPTR_560466 or POPTR_808453 | -
R08055 | H2O + an oxidized flavoprotein + trans-zeatin riboside monophosphate <=> N(6)-(dimethylallyl)adenosine 5'-phosphate(2-) + a reduced flavoprotein + dioxygen | intracellular | - | POPTR_555847 or POPTR_743744 | -
2-Isopentenyl-diphosphate:AMP delta2-isopentenyltransferase | Dimethylallyl diphosphate + AMP <=> diphosphate(3-) + N(6)-(dimethylallyl)adenosine 5'-phosphate(2-) | intracellular | 2.5.1.27 | POPTR_225488 or POPTR_246143 or POPTR_556436 or POPTR_564538 or POPTR_765243 or POPTR_766811 or POPTR_768739 | -
2-Isopentenyl-diphosphate:ADP delta2-isopentenyltransferase | Dimethylallyl diphosphate + ADP <=> diphosphate(3-) + N6-(Δ2-isopentenyl)-adenosine 5'-diphosphate | intracellular | 2.5.1.- | POPTR_225488 or POPTR_246143 or POPTR_556436 or POPTR_564538 or POPTR_765243 or POPTR_766811 or POPTR_768739 | -
R08054 | H2O + an oxidized flavoprotein + trans-zeatin riboside diphosphate <=> a reduced flavoprotein + N6-(Δ2-isopentenyl)-adenosine 5'-diphosphate + dioxygen | intracellular | - | POPTR_555847 or POPTR_743744 | -
R08053 | H2O + an oxidized flavoprotein + trans-Zeatin riboside triphosphate <=> a reduced flavoprotein + Isopentenyl-ATP + dioxygen | intracellular | - | POPTR_555847 or POPTR_743744 | -
2-Isopentenyl-diphosphate:ATP delta2-isopentenyltransferase | H(+) + Dimethylallyl diphosphate + ATP <=> diphosphate(3-) + Isopentenyl-ATP | intracellular | 2.5.1.-, 2.5.1.27 | POPTR_225488 or POPTR_246143 or POPTR_556436 or POPTR_564538 or POPTR_765243 or POPTR_766811 or POPTR_768739 | -
delta2-isopentenyl-diphosphate:tRNA isopentenyltransferase | Dimethylallyl diphosphate + polynucleotide <=> diphosphate(3-) + tRNA containing 6-isopentenyladenosine | intracellular | 2.5.1.75, 2.5.1.8 | POPTR_200259 or POPTR_815805 | -
N6-dimethylallyladenine:(acceptor) oxidoreductase | 3-methylbut-2-enal + adenine + AH2 <=> N(6)-dimethylallyladenine + H2O + an oxidized electron acceptor | intracellular | 1.5.99.12 | POPTR_559778 or POPTR_560473 or POPTR_562880 or POPTR_587825 or POPTR_754101 or POPTR_762685 or POPTR_777093 or POPTR_800198 or POPTR_819456 | -